Biosynthesis of unsaturated fatty acids - Chenopodium quinoa (quinoa)
KEGG pathway cqi01040
Organism: Chenopodium quinoa (quinoa) (Eukaryotes > Plants > Eudicots > Goosefoot family)
Derived from the reference map by orthology, which does not show that the pathway is active here.
Only part of this genome's gene assignments is listed here.
Class: Metabolism > Lipid metabolism

[Reactions]
(6Z,9Z,12Z,15Z,18Z,21Z)-Tetracosahexaenoyl-CoA => (2E,6Z,9Z,12Z,15Z,18Z,21Z)-Tetracosaheptaenoyl-CoA. (6Z,9Z,12Z,15Z,18Z,21Z)-Tetracosahexaenoyl-CoA + Oxygen <=> (2E,6Z,9Z,12Z,15Z,18Z,21Z)-Tetracosaheptaenoyl-CoA + Hydrogen peroxide (R07934, EC 1.3.3.6). Catalysed by acyl-CoA oxidase: 110682188, 110689989, 110710870, 110718230, 110722825, 110732363, 110733915.
(6Z,9Z,12Z,15Z,18Z)-Tetracosapentaenoyl-CoA => (2E,6Z,9Z,12Z,15Z,18Z)-Tetracosahexaenoyl-CoA. (6Z,9Z,12Z,15Z,18Z)-Tetracosapentaenoyl-CoA + Oxygen <=> (2E,6Z,9Z,12Z,15Z,18Z)-Tetracosahexaenoyl-CoA + Hydrogen peroxide (R07950, EC 1.3.3.6). Catalysed by acyl-CoA oxidase: 110682188, 110689989, 110710870, 110718230, 110722825, 110732363, 110733915.
3-Oxostearoyl-CoA + NADPH + H+ => NADP+ + 3-Hydroxyoctadecanoyl-CoA. 3-Oxostearoyl-CoA + NADPH + H+ <=> 3-Hydroxyoctadecanoyl-CoA + NADP+ (R07759, EC 1.1.1.330). Catalysed by 17beta-estradiol 17-dehydrogenase / very-long-chain 3-oxoacyl-CoA reductase: 110710104, 110712414, 110712528.
